Organism: Gallus gallus

Inferred computationally, by protein orthology, from the curated human pathway; names of forms and residue numbers follow that pathway's proteins.

Steps:

Step 1. ALOX5 oxidises 13(R)-HDPAn-3 to RvT1-4
Reaction: 13(R)-HDPAn-3 + O2 → RvT1-4
Compartment: cytosol
Catalyst: ALOX5(1-674), oxidoreductase activity, acting on single donors with incorporation of molecular oxygen (EC 1.13)
Where:
  13(R)-HDPAn-3 = (7Z,10Z,13R,14E,16Z,19Z)-13-hydroxydocosapentaenoate
  RvT1-4 = any of RvT1, RvT2, RvT3, RvT4
  RvT1 = resolvin T1(1-)
  RvT2 = resolvin T2(1-)
  RvT3 = resolvin T3(1-)
  RvT4 = resolvin T4(1-)
PMID: 27704804, 26236990, 28465323

Participating genes (1): ALOX5

Pathway: Biosynthesis of DPAn-3-derived 13-series resolvins
Reactome R-GGA-9026403; GO: long-chain fatty acid biosynthetic process (GO:0042759)

Parent pathway: Biosynthesis of DPAn-3 SPMs

PMID: 27704804, 26236990, 28408222, 21839682